Regulon: PSME_00009319 targets
Species: Pseudotsuga menziesii
Database: PlantRegMap
Method: promoter scan with the factor's binding motif, no further support

Genes with the motif in their promoter (193):
PSME_00000093, PSME_00000527, PSME_00000838, PSME_00001048, PSME_00001160, PSME_00001386, PSME_00001472, PSME_00001578, PSME_00002156, PSME_00002191, PSME_00002366, PSME_00004019, PSME_00004607, PSME_00005299, PSME_00005605, PSME_00005746, PSME_00005866, PSME_00006294, PSME_00006421, PSME_00006609, PSME_00006637, PSME_00006747, PSME_00006776, PSME_00007220, PSME_00007221,
PSME_00007223, PSME_00007275, PSME_00007595, PSME_00007770, PSME_00008461, PSME_00008466, PSME_00009030, PSME_00009302, PSME_00009408, PSME_00009637, PSME_00009742, PSME_00009931, PSME_00009991, PSME_00010249, PSME_00011202, PSME_00011290, PSME_00011418, PSME_00011870, PSME_00011875, PSME_00012106, PSME_00012376, PSME_00012385, PSME_00012834, PSME_00012931, PSME_00012981,
PSME_00013115, PSME_00014029, PSME_00014157, PSME_00014206, PSME_00014745, PSME_00014897, PSME_00015267, PSME_00015375, PSME_00015379, PSME_00015563, PSME_00015752, PSME_00016509, PSME_00016774, PSME_00016777, PSME_00016778, PSME_00016780, PSME_00017028, PSME_00017101, PSME_00017219, PSME_00017869, PSME_00017901, PSME_00018813, PSME_00018860, PSME_00018970, PSME_00019014,
PSME_00019440, PSME_00020185, PSME_00020285, PSME_00020927, PSME_00021177, PSME_00021354, PSME_00021944, PSME_00022316, PSME_00022515, PSME_00022901, PSME_00023030, PSME_00023076, PSME_00023189, PSME_00023209, PSME_00025032, PSME_00025224, PSME_00025538, PSME_00025840, PSME_00026161, PSME_00026286, PSME_00027499, PSME_00027532, PSME_00027558, PSME_00027822, PSME_00028233,
PSME_00028564, PSME_00028818, PSME_00028993, PSME_00029022, PSME_00029489, PSME_00030012, PSME_00030180, PSME_00030378, PSME_00030379, PSME_00030678, PSME_00031926, PSME_00032032, PSME_00032104, PSME_00032306, PSME_00032423, PSME_00032666, PSME_00032764, PSME_00032819, PSME_00033009, PSME_00033042, PSME_00033223, PSME_00033408, PSME_00034048, PSME_00034049, PSME_00034415,
PSME_00034862, PSME_00035149, PSME_00035368, PSME_00036271, PSME_00036356, PSME_00036675, PSME_00036951, PSME_00037287, PSME_00037545, PSME_00037559, PSME_00037823, PSME_00037959, PSME_00038072, PSME_00038363, PSME_00038495, PSME_00039305, PSME_00039535, PSME_00039824, PSME_00040424, PSME_00041514, PSME_00042234, PSME_00042285, PSME_00042288, PSME_00043224, PSME_00043475,
PSME_00043594, PSME_00043596, PSME_00044334, PSME_00044596, PSME_00044966, PSME_00045137, PSME_00045417, PSME_00045942, PSME_00047266, PSME_00048125, PSME_00048368, PSME_00049009, PSME_00049010, PSME_00049059, PSME_00049114, PSME_00050135, PSME_00050232, PSME_00050406, PSME_00050452, PSME_00050454, PSME_00050781, PSME_00050866, PSME_00050946, PSME_00051216, PSME_00052701,
PSME_00052788, PSME_00053451, PSME_00053941, PSME_00054146, PSME_00054149, PSME_00054852, PSME_00054987, PSME_00055043, PSME_00055214, PSME_00055684, PSME_00055715, PSME_00055918, PSME_00056241, PSME_00056552, PSME_00056687, PSME_00056762, PSME_00056897, PSME_00056989
